Organism: Thermomonospora umbrina. Proteins placed by automatic annotation (unreviewed entries).

Other members. Genes: DFJ69_6670 (A0A3D9T2J9)

Pathway: UDP-alpha-D-xylose biosynthesis (nucleotide-sugar biosynthesis) in Thermomonospora umbrina.
